DNA replication in Lichenicoccus roseus

Class: Genetic information processing. Proteins placed by automatic annotation (unreviewed entries).

Member: ribonucleoside-diphosphate reductase (EC 1.17.4.1). Genes: FE263_13070 (A0A5R9J356), FE263_13030 (A0A5R9JCN7)
  a 2'-deoxyribonucleoside 5'-diphosphate + [thioredoxin]-disulfide + H2O = a ribonucleoside 5'-diphosphate + [thioredoxin]-dithiol [RHEA:23252]
